Organism: Candidozyma duobushaemuli. Proteins placed by automatic annotation (unreviewed entries).

Sub-pathway: L-serine from 3-phospho-D-glycerate
Step 1 of 3: phosphoglycerate dehydrogenase (EC 1.1.1.95); 2-oxoglutarate reductase (EC 1.1.1.399). Genes: CXQ87_003718 (A0A2V1AG69)
  (2R)-3-phosphoglycerate + NAD(+) = 3-phosphooxypyruvate + NADH + H(+) [RHEA:12641]
  (R)-2-hydroxyglutarate + NAD(+) = 2-oxoglutarate + NADH + H(+) [RHEA:49612]
Step 2 of 3: phosphoserine transaminase (EC 2.6.1.52). Genes: CXQ87_000941 (A0A2V1AIX8)
  O-phospho-L-serine + 2-oxoglutarate = 3-phosphooxypyruvate + L-glutamate [RHEA:14329]
  4-(phosphooxy)-L-threonine + 2-oxoglutarate = (R)-3-hydroxy-2-oxo-4-phosphooxybutanoate + L-glutamate [RHEA:16573]

Not placed at a step:
Other members. Genes: CXQ87_000959 (A0A2V1AKE9)

Pathway: L-serine biosynthesis (amino-acid biosynthesis) in Candidozyma duobushaemuli.
